Cell wall organisation > hemicellulose > xylan > modification and degradation > glucuronoxylan 4-O-methyltransferase
Arabidopsis thaliana, MapMan bin assignment (PLAZA 5.0)

Identifier: 21.2.2.2.3
Parent bin: Cell wall organisation > hemicellulose > xylan > modification and degradation

Genes assigned to this bin (4):
GXM3, GXMT1, AT1G71690, GXM2
